L-arginine biosynthesis in Sphingomonas xinjiangensis

Class: Amino-acid biosynthesis. Proteins placed by automatic annotation (unreviewed entries).

Sub-pathway: N(2)-acetyl-L-ornithine from L-glutamate
Step 1 of 4: amino-acid N-acetyltransferase (EC 2.3.1.1); glutamate N-acetyltransferase (EC 2.3.1.35). Genes: argJ (FHT02_000161, A0A840Y9I0)
  L-glutamate + acetyl-CoA = N-acetyl-L-glutamate + CoA + H(+) [RHEA:24292]
  N(2)-acetyl-L-ornithine + L-glutamate = N-acetyl-L-glutamate + L-ornithine [RHEA:15349]
Step 2 of 4: acetylglutamate kinase (EC 2.7.2.8). Genes: argB (FHT02_002631, A0A840YDB5)
  N-acetyl-L-glutamate + ATP = N-acetyl-L-glutamyl 5-phosphate + ADP [RHEA:14629]
Step 3 of 4: N-acetyl-gamma-glutamyl-phosphate reductase (EC 1.2.1.38). Genes: argC (FHT02_002098, A0A840YIW9)
  N-acetyl-L-glutamate 5-semialdehyde + phosphate + NADP(+) = N-acetyl-L-glutamyl 5-phosphate + NADPH + H(+) [RHEA:21588]
Step 4 of 4: acetylornithine transaminase (EC 2.6.1.11). Genes: argD (FHT02_001361, A0A840YQ66)
  N(2)-acetyl-L-ornithine + 2-oxoglutarate = N-acetyl-L-glutamate 5-semialdehyde + L-glutamate [RHEA:18049]

Sub-pathway: carbamoyl phosphate from bicarbonate
Step 1 of 1: carbamoyl-phosphate synthase (glutamine-hydrolyzing) (EC 6.3.5.5). Genes: carA (FHT02_000291, A0A840Y9V7)
  hydrogencarbonate + L-glutamine + 2 ATP + H2O = carbamoyl phosphate + L-glutamate + 2 ADP + phosphate + 2 H(+) [RHEA:18633]
  L-glutamine + H2O = L-glutamate + NH4(+) [RHEA:15889]
Step 1 of 1: carbamoyl-phosphate synthase (glutamine-hydrolyzing) (EC 6.3.5.5); carbamoyl-phosphate synthase (ammonia) (EC 6.3.4.16). Genes: carB (FHT02_000293, A0A840Y716)
  hydrogencarbonate + L-glutamine + 2 ATP + H2O = carbamoyl phosphate + L-glutamate + 2 ADP + phosphate + 2 H(+) [RHEA:18633]
  hydrogencarbonate + NH4(+) + 2 ATP = carbamoyl phosphate + 2 ADP + phosphate + 2 H(+) [RHEA:18029]

Sub-pathway: L-arginine from L-ornithine and carbamoyl phosphate
Step 2 of 3: argininosuccinate synthase (EC 6.3.4.5). Genes: argG (FHT02_003477, A0A840YPH3)
  L-citrulline + L-aspartate + ATP = 2-(N(omega)-L-arginino)succinate + AMP + diphosphate + H(+) [RHEA:10932]
Step 3 of 3: argininosuccinate lyase (EC 4.3.2.1). Genes: argH (FHT02_002482, A0A840YQI9)
  2-(N(omega)-L-arginino)succinate = fumarate + L-arginine [RHEA:24020]
